Pathway: Ribosome - Acetivibrio clariflavus
KEGG pathway ccl03010
Organism: Acetivibrio clariflavus (Prokaryotes > Bacteria > Clostridia > Acetivibrio)
Projected from a reference pathway through KEGG orthologs, so not all of it need apply to this organism.
Class: Genetic Information Processing > Translation

Genes:
* Clocl_2270: 16S ribosomal RNA [K01977]
* Clocl_3268: 16S ribosomal RNA [K01977]
* Clocl_3316: 16S ribosomal RNA [K01977]
* Clocl_3901: 16S ribosomal RNA [K01977]
* Clocl_3906: 16S ribosomal RNA [K01977]
* Clocl_4220: 16S ribosomal RNA [K01977]
* Clocl_2269: 23S ribosomal RNA [K01980]
* Clocl_3266: 23S ribosomal RNA [K01980]
* Clocl_3315: 23S ribosomal RNA [K01980]
* Clocl_3900: 23S ribosomal RNA [K01980]
* Clocl_3904: 23S ribosomal RNA [K01980]
* Clocl_4218: 23S ribosomal RNA [K01980]
* Clocl_2268: 5S ribosomal RNA [K01985]
* Clocl_3265: 5S ribosomal RNA [K01985]
* Clocl_3314: 5S ribosomal RNA [K01985]
* Clocl_3899: 5S ribosomal RNA [K01985]
* Clocl_3903: 5S ribosomal RNA [K01985]
* Clocl_4217: 5S ribosomal RNA [K01985]
* Clocl_1845: (E)-4-hydroxy-3-methyl-but-2-enyl pyrophosphate reductase [K02945]
* Clocl_2467: ribosomal protein S2 [K02967]
* Clocl_3889: ribosomal protein S3, bacterial type [K02982]
* Clocl_3867: SSU ribosomal protein S4P [K02986]
* Clocl_3878: SSU ribosomal protein S5P [K02988]
* Clocl_4134: SSU ribosomal protein S6P [K02990]
* Clocl_0659: ribosomal protein S7, bacterial/organelle [K02992]
* Clocl_3881: ribosomal protein S8 [K02994]
* Clocl_3857: ribosomal protein S9 [K02996]
* Clocl_3896: SSU ribosomal protein S10P [K02946]
* Clocl_3868: 30S ribosomal protein S11 [K02948]
* Clocl_0658: SSU ribosomal protein S12P [K02950]
* Clocl_3869: SSU ribosomal protein S13P [K02952]
* Clocl_3882: ribosomal protein S14 [K02954]
* Clocl_1385: ribosomal protein S15 [K02956]
* Clocl_1760: ribosomal protein S16 [K02959]
* Clocl_3886: SSU ribosomal protein S17P [K02961]
* Clocl_4132: SSU ribosomal protein S18P [K02963]
* Clocl_3891: ribosomal protein S19, bacterial/organelle [K02965]
* Clocl_2536: SSU ribosomal protein S20P [K02968]
* Clocl_2790: SSU ribosomal protein S21P [K02970]
* Clocl_0652: ribosomal protein L1 [K02863]
* Clocl_3892: ribosomal protein L2, bacterial/organellar [K02886]
* Clocl_3895: LSU ribosomal protein L3P [K02906]
* Clocl_3894: LSU ribosomal protein L4P [K02926]
* Clocl_3883: ribosomal protein L5 [K02931]
* Clocl_3880: LSU ribosomal protein L6P [K02933]
* Clocl_0657: ribosomal protein HS6-type (S12/L30/L7a) [K07590]
* Clocl_0123: LSU ribosomal protein L9P [K02939]
* Clocl_0653: ribosomal protein L10 [K02864]
* Clocl_0651: LSU ribosomal protein L11P [K02867]
* Clocl_0654: LSU ribosomal protein L12P [K02935]
* Clocl_3858: LSU ribosomal protein L13P [K02871]
* Clocl_3885: LSU ribosomal protein L14P [K02874]
* Clocl_3876: LSU ribosomal protein L15P [K02876]
* Clocl_3888: ribosomal protein L16, bacterial/organelle [K02878]
* Clocl_3865: ribosomal protein L17 [K02879]
* Clocl_3879: ribosomal protein L18, bacterial type [K02881]
* Clocl_1816: ribosomal protein L19 [K02884]
* Clocl_3031: LSU ribosomal protein L20P [K02887]
* Clocl_1209: LSU ribosomal protein L21P [K02888]
* Clocl_3890: ribosomal protein L22, bacterial type [K02890]
* Clocl_3893: ribosomal protein L23 [K02892]
* Clocl_3884: ribosomal protein L24, bacterial/organelle [K02895]
* Clocl_1332: LSU ribosomal protein L25P [K02897]
* Clocl_2282: ribosomal protein L25 (general stress protein Ctc) [K02897]
* Clocl_1211: LSU ribosomal protein L27P [K02899]
* Clocl_2246: LSU ribosomal protein L28P [K02902]
* Clocl_3887: ribosomal protein L29 [K02904]
* Clocl_3877: LSU ribosomal protein L30P [K02907]
* Clocl_4116: LSU ribosomal protein L31P [K02909]
* Clocl_2521: ribosomal protein L32 [K02911]
* Clocl_0648: ribosomal protein L33 [K02913]
* Clocl_4230: Ribosomal protein L34 [K02914]
* Clocl_3032: ribosomal protein L35 [K02916]
* Clocl_3870: LSU ribosomal protein L36P [K02919]
